Vitamin B6 metabolism in unclassified Clostridium (metagenomic species pangenome msp_1479)
Subsystem of Gut microbiome atlas model msp_1479, a genome-scale metabolic model of unclassified Clostridium (metagenomic species pangenome msp_1479). It holds 3 reactions.
The model file names no subsystems; reactions are grouped by the subsystem or pathway that their identifiers have in BiGG, VMH, KEGG or MetaCyc, so a group may be only a fragment of its pathway.

1. ATP:pyridoxal 5'-phosphotransferase, EC 2.7.1.35
   ATP + Pyridoxal -> ADP + Pyridoxal phosphate  (cytosol)

2. ATP:pyridoxal 5'-phosphotransferase, EC 2.7.1.35
   ATP + Pyridoxol -> ADP + Pyridoxine phosphate  (cytosol)

3. ATP:pyridoxal 5'-phosphotransferase, EC 2.7.1.35
   ATP + PM -> ADP + Pyridoxamine phosphate  (cytosol)